Tetrahydrofolate biosynthesis in Phytophthora infestans T30-4

Class: Cofactor biosynthesis. Proteins placed by automatic annotation (unreviewed entries).

Sub-pathway: 4-aminobenzoate from chorismate
Step 1 of 2: aminodeoxychorismate synthase (EC 2.6.1.85). Genes: PITG_07098 (D0N795)
  chorismate + L-glutamine = 4-amino-4-deoxychorismate + L-glutamate [RHEA:11672]

Sub-pathway: 7,8-dihydrofolate from 2-amino-4-hydroxy-6-hydroxymethyl-7,8-dihydropteridine diphosphate and 4-aminobenzoate
Step 1 of 2: dihydropteroate synthase (EC 2.5.1.15); 2-amino-4-hydroxy-6-hydroxymethyldihydropteridine diphosphokinase (EC 2.7.6.3). Genes: PITG_08129 (D0N9I9)
  (7,8-dihydropterin-6-yl)methyl diphosphate + 4-aminobenzoate = 7,8-dihydropteroate + diphosphate [RHEA:19949]
  6-hydroxymethyl-7,8-dihydropterin + ATP = (7,8-dihydropterin-6-yl)methyl diphosphate + AMP + H(+) [RHEA:11412]

Sub-pathway: 5,6,7,8-tetrahydrofolate from 7,8-dihydrofolate
Step 1 of 1: dihydrofolate reductase (EC 1.5.1.3); thymidylate synthase (EC 2.1.1.45). Genes: PITG_06749 (D0N806)
  (6S)-5,6,7,8-tetrahydrofolate + NADP(+) = 7,8-dihydrofolate + NADPH + H(+) [RHEA:15009]
  dUMP + (6R)-5,10-methylene-5,6,7,8-tetrahydrofolate = 7,8-dihydrofolate + dTMP [RHEA:12104]

Not placed at a step:
Other members. Genes: PITG_17295 (D0NVQ6)
